Organism: Cyclospora cayetanensis. Proteins placed by automatic annotation (unreviewed entries).

Sub-pathway: glutathione from L-cysteine and L-glutamate
Step 1 of 2: glutamate--cysteine ligase (EC 6.3.2.2). Genes: LOC34623790 (A0A6P6RWK5)
  L-cysteine + L-glutamate + ATP = gamma-L-glutamyl-L-cysteine + ADP + phosphate + H(+) [RHEA:13285]

Not placed at a step:
Other members. Genes: cyc_05727 (A0A1D3CWC5), cyc_07938 (A0A1D3CX79)

Pathway: glutathione biosynthesis (sulfur metabolism) in Cyclospora cayetanensis.
